Glycine, serine, alanine, and threonine metabolism in Marinobacter salinus Hb8
Subsystem of EMBL GEMs Marinobacter salinus Hb8, a genome-scale metabolic model of Marinobacter salinus Hb8. It holds 3 reactions and 4 genes.
The model file names no subsystems; reactions are grouped by the subsystem or pathway that their identifiers have in BiGG, VMH, KEGG or MetaCyc, so a group may be only a fragment of its pathway.

- L-Homoserine + NAD+ ⇌ L-Aspartate 4-semialdehyde + H+ + NADH in the cytosol. HSDx (EC 1.1.1.3), encoded by WP_070969448.1.
- L-Allo-threonine → Acetaldehyde + Glycine in the cytosol. L-allo-Threonine Aldolase (EC 4.1.2.5), encoded by WP_070964825.1 or WP_070970255.1 or WP_070973637.1.
- L-Threonine → Acetaldehyde + Glycine in the cytosol. Threonine aldolase (EC 4.1.2.5), encoded by WP_070964825.1 or WP_070970255.1 or WP_070973637.1.

Genes: WP_070969448.1, WP_070964825.1, WP_070970255.1, WP_070973637.1